A KEGG organism pathway
Organism: Enterococcus durans (Prokaryotes > Bacteria > Bacilli > Enterococcus)
The steps and any description are KEGG's general ones. This genome's genes are matched to them by orthology.
Only part of this genome's gene assignments is listed here.

Genes
LIU_06495: thymidylate synthase [K00560; EC 2.1.1.45]
glyA (LIU_04170): serine hydroxymethyltransferase [K00600; EC 2.1.2.1]
LIU_09945: 5-formyltetrahydrofolate cyclo-ligase [K01934; EC 6.3.3.2]

This pathway is Folate transport and metabolism - Enterococcus durans.
KEGG pathway edu04981
Class: Organismal Systems > Digestive system
